Organism: Mus musculus
Source: Rat Genome Database Pathway Ontology annotations
Evidence codes: ISO sequence orthology

Genes annotated directly (6):
- Abcb1a (ATP-binding cassette, sub-family B member 1A): ISO PMID:10725273
- Cyp2c29 (cytochrome P450, family 2, subfamily c, polypeptide 29): ISO PMID:23118328
- Cyp2c65 (cytochrome P450, family 2, subfamily c, polypeptide 65): ISO PMID:21666702
- Ugt1a1 (UDP glucuronosyltransferase 1 family, polypeptide A1): ISO PMID:18674515
- Ugt1a2 (UDP glucuronosyltransferase 1 family, polypeptide A2): ISO PMID:18674515
- Ugt2b34 (UDP glucuronosyltransferase 2 family, polypeptide B34): ISO PMID:18674515

Pathway: losartan pharmacokinetics pathway
The pathway of processing - absorption, distribution, metabolism or elimination - of losartan. The drug is an angiotensin II receptor type 1 antagonist used in the treatment of hypertension and heart failure. Genetic variations can result in changes in the availability of the drug.
Identifier: PW:0001463
Parent terms: is a losartan drug pathway
